Thiamine diphosphate biosynthesis in Eubacterium ramulus

Class: Cofactor biosynthesis. Proteins placed by automatic annotation (unreviewed entries).

Sub-pathway: 4-methyl-5-(2-phosphoethyl)-thiazole from 5-(2-hydroxyethyl)-4-methylthiazole
Step 1 of 1: hydroxyethylthiazole kinase (EC 2.7.1.50). Genes: thiM (LG34_08950, A0A2V1JNY6)
  5-(2-hydroxyethyl)-4-methylthiazole + ATP = 4-methyl-5-(2-phosphooxyethyl)-thiazole + ADP + H(+) [RHEA:24212]

Sub-pathway: thiamine phosphate from 4-amino-2-methyl-5-diphosphomethylpyrimidine and 4-methyl-5-(2-phosphoethyl)-thiazole
Step 1 of 1: thiamine phosphate synthase (EC 2.5.1.3). Genes: thiE (LG34_08955, A0A2V1JTN2)
  2-[(2R,5Z)-2-carboxy-4-methylthiazol-5(2H)-ylidene]ethyl phosphate + 4-amino-2-methyl-5-(diphosphooxymethyl)pyrimidine + 2 H(+) = thiamine phosphate + CO2 + diphosphate [RHEA:47844]
  2-(2-carboxy-4-methylthiazol-5-yl)ethyl phosphate + 4-amino-2-methyl-5-(diphosphooxymethyl)pyrimidine + 2 H(+) = thiamine phosphate + CO2 + diphosphate [RHEA:47848]
  4-methyl-5-(2-phosphooxyethyl)-thiazole + 4-amino-2-methyl-5-(diphosphooxymethyl)pyrimidine + H(+) = thiamine phosphate + diphosphate [RHEA:22328]
Step 1 of 1: thiamine phosphate synthase (EC 2.5.1.3). Genes: thiE (LG34_15485, A0A2V1JLN5)
  2-(2-carboxy-4-methylthiazol-5-yl)ethyl phosphate + 4-amino-2-methyl-5-(diphosphooxymethyl)pyrimidine + 2 H(+) = thiamine phosphate + CO2 + diphosphate [RHEA:47848]
  2-[(2R,5Z)-2-carboxy-4-methylthiazol-5(2H)-ylidene]ethyl phosphate + 4-amino-2-methyl-5-(diphosphooxymethyl)pyrimidine + 2 H(+) = thiamine phosphate + CO2 + diphosphate [RHEA:47844]
  4-methyl-5-(2-phosphooxyethyl)-thiazole + 4-amino-2-methyl-5-(diphosphooxymethyl)pyrimidine + H(+) = thiamine phosphate + diphosphate [RHEA:22328]

Not placed at a step:
Member: tRNA uracil 4-sulfurtransferase (EC 2.8.1.4). Genes: thiI (LG34_08625, A0A2V1JTF0)
  [ThiI sulfur-carrier protein]-S-sulfanyl-L-cysteine + a uridine in tRNA + 2 reduced [2Fe-2S]-[ferredoxin] + ATP + H(+) = [ThiI sulfur-carrier protein]-L-cysteine + a 4-thiouridine in tRNA + 2 oxidized [2Fe-2S]-[ferredoxin] + AMP + diphosphate [RHEA:24176]
  [ThiS sulfur-carrier protein]-C-terminal Gly-Gly-AMP + S-sulfanyl-L-cysteinyl-[cysteine desulfurase] + AH2 = [ThiS sulfur-carrier protein]-C-terminal-Gly-aminoethanethioate + L-cysteinyl-[cysteine desulfurase] + A + AMP + 2 H(+) [RHEA:43340]
Member: phosphomethylpyrimidine synthase (EC 4.1.99.17). Genes: thiC (LG34_08980, A0A2V1JQW2)
  5-amino-1-(5-phospho-beta-D-ribosyl)imidazole + S-adenosyl-L-methionine = 4-amino-2-methyl-5-(phosphooxymethyl)pyrimidine + CO + 5'-deoxyadenosine + formate + L-methionine + 3 H(+) [RHEA:24840]
Member: thiazole synthase (EC 2.8.1.10). Genes: thiG (LG34_12250, A0A2V1JRM3)
  [ThiS sulfur-carrier protein]-C-terminal-Gly-aminoethanethioate + 2-iminoacetate + 1-deoxy-D-xylulose 5-phosphate = [ThiS sulfur-carrier protein]-C-terminal Gly-Gly + 2-[(2R,5Z)-2-carboxy-4-methylthiazol-5(2H)-ylidene]ethyl phosphate + 2 H2O + H(+) [RHEA:26297]
Member: aminopyrimidine aminohydrolase (EC 3.5.99.2). Genes: LG34_15475 (A0A2V1JLK4)
  4-amino-5-aminomethyl-2-methylpyrimidine + H2O = 4-amino-5-hydroxymethyl-2-methylpyrimidine + NH4(+) [RHEA:31799]
  thiamine + H2O = 5-(2-hydroxyethyl)-4-methylthiazole + 4-amino-5-hydroxymethyl-2-methylpyrimidine + H(+) [RHEA:17509]
